# Glycolysis / Gluconeogenesis - Erwinia sp. E602
KEGG pathway erwe00010
Organism: Erwinia sp. E602 (Prokaryotes > Bacteria > Enterobacteria > Erwinia)
Genes are placed on KEGG's reference pathway by orthology. The organism may not use every step.
Class: Metabolism > Carbohydrate metabolism

Glycolysis is the process of converting glucose into pyruvate and generating small amounts of ATP (energy) and NADH (reducing power). It is a central pathway that produces important precursor metabolites: six-carbon compounds of glucose-6P and fructose-6P and three-carbon compounds of glycerone-P, glyceraldehyde-3P, glycerate-3P, phosphoenolpyruvate, and pyruvate. Acetyl-CoA, another important precursor metabolite, is produced by oxidative decarboxylation of pyruvate. When the enzyme genes of this pathway are examined in completely sequenced genomes, the reaction steps of three-carbon compounds from glycerone-P to pyruvate form a conserved core module, which is found in almost all organisms and which sometimes contains operon structures in bacterial genomes. Gluconeogenesis is a synthesis pathway of glucose from noncarbohydrate precursors. It is essentially a reversal of glycolysis with minor variations of alternative paths.

## Glycolysis (Embden-Meyerhof pathway), glucose => pyruvate (module M00001, complete in this genome)
Step 1: alpha-D-Glucose => alpha-D-Glucose 6-phosphate. ATP + alpha-D-Glucose <=> ADP + alpha-D-Glucose 6-phosphate (R01786, EC 2.7.1.2). Catalysed by glucokinase: GKQ23_07660.
Step 2: alpha-D-Glucose 6-phosphate <=> D-Fructose 6-phosphate (R13199, EC 5.3.1.9). Catalysed by glucose-6-phosphate isomerase: GKQ23_21995.
Step 3: D-Fructose 6-phosphate => D-Fructose 1,6-bisphosphate. ATP + D-Fructose 6-phosphate <=> ADP + D-Fructose 1,6-bisphosphate (R00756, EC 2.7.1.11). Catalysed by 6-phosphofructokinase 1: GKQ23_21405, pfkA (GKQ23_22925).
Step 4: D-Fructose 1,6-bisphosphate <=> Glycerone phosphate + D-Glyceraldehyde 3-phosphate (R01068, EC 4.1.2.13). Catalysed by fructose-bisphosphate aldolase, class II: fbaA (GKQ23_05250).
Step 5: Glycerone phosphate <=> D-Glyceraldehyde 3-phosphate. D-Glyceraldehyde 3-phosphate <=> Glycerone phosphate (R01015, EC 5.3.1.1). Catalysed by triosephosphate isomerase (TIM): GKQ23_01150, tpiA (GKQ23_22855).
Step 6: D-Glyceraldehyde 3-phosphate <=> 3-Phospho-D-glyceroyl phosphate. D-Glyceraldehyde 3-phosphate + Orthophosphate + NAD+ <=> 3-Phospho-D-glyceroyl phosphate + NADH + H+ (R01061, EC 1.2.1.12). Catalysed by glyceraldehyde 3-phosphate dehydrogenase (phosphorylating): gapA (GKQ23_13405).
Step 7: 3-Phospho-D-glyceroyl phosphate <=> 3-Phospho-D-glycerate. ATP + 3-Phospho-D-glycerate <=> ADP + 3-Phospho-D-glyceroyl phosphate (R01512, EC 2.7.2.3). Catalysed by phosphoglycerate kinase: GKQ23_05245.
Step 8: 3-Phospho-D-glycerate <=> 2-Phospho-D-glycerate. 2-Phospho-D-glycerate <=> 3-Phospho-D-glycerate (R01518, EC 5.4.2.11). Catalysed by 2,3-bisphosphoglycerate-dependent phosphoglycerate mutase: gpmA (GKQ23_17185); 2,3-bisphosphoglycerate-dependent phosphoglycerate mutase: gpmB (GKQ23_20315).
Step 9: 2-Phospho-D-glycerate <=> Phosphoenolpyruvate. 2-Phospho-D-glycerate <=> Phosphoenolpyruvate + H2O (R00658, EC 4.2.1.11). Catalysed by enolase 1/2/3: GKQ23_05750.
Step 10: Phosphoenolpyruvate => Pyruvate. ATP + Pyruvate <=> ADP + Phosphoenolpyruvate (R00200, EC 2.7.1.40). Catalysed by pyruvate kinase: pykF (GKQ23_11225), pyk (GKQ23_14075).

## Gluconeogenesis, oxaloacetate => fructose-6P (module M00003, complete in this genome)
Step 1: Oxaloacetate => Phosphoenolpyruvate. ATP + Oxaloacetate <=> ADP + Phosphoenolpyruvate + CO2 (R00341, EC 4.1.1.49). Catalysed by phosphoenolpyruvate carboxykinase (ATP): pckA (GKQ23_02805), pckA (GKQ23_21400).
Step 2: Phosphoenolpyruvate <=> 2-Phospho-D-glycerate. Reaction R00658 (GKQ23_05750), as in step 9 of module M00001.
Step 3: 2-Phospho-D-glycerate <=> 3-Phospho-D-glycerate. Reaction R01518 (gpmA, gpmB), as in step 8 of module M00001.
Step 4: 3-Phospho-D-glycerate <=> 3-Phospho-D-glyceroyl phosphate. Reaction R01512 (GKQ23_05245), as in step 7 of module M00001.
Step 5: 3-Phospho-D-glyceroyl phosphate <=> D-Glyceraldehyde 3-phosphate. Reaction R01061 (gapA), as in step 6 of module M00001.
Step 6: D-Glyceraldehyde 3-phosphate <=> Glycerone phosphate. Reaction R01015 (GKQ23_01150, tpiA), as in step 5 of module M00001.
Step 7: Glycerone phosphate + D-Glyceraldehyde 3-phosphate <=> D-Fructose 1,6-bisphosphate. Reaction R01068 (fbaA), as in step 4 of module M00001.
Step 8: D-Fructose 1,6-bisphosphate => D-Fructose 6-phosphate. D-Fructose 1,6-bisphosphate + H2O <=> D-Fructose 6-phosphate + Orthophosphate (R00762, EC 3.1.3.11). Catalysed by fructose-1,6-bisphosphatase II: glpX (GKQ23_22830); fructose-1,6-bisphosphatase I: GKQ23_20990.

## Pyruvate oxidation, pyruvate => acetyl-CoA (module M00307, complete in this genome)
Step 1: Pyruvate + Thiamin diphosphate => 2-(alpha-Hydroxyethyl)thiamine diphosphate. Pyruvate + Thiamin diphosphate <=> 2-(alpha-Hydroxyethyl)thiamine diphosphate + CO2 (R00014, EC 1.2.4.1). Catalysed by pyruvate dehydrogenase E1 component: aceE (GKQ23_19750).
Step 2: 2-(alpha-Hydroxyethyl)thiamine diphosphate + Enzyme N6-(lipoyl)lysine <=> [Dihydrolipoyllysine-residue acetyltransferase] S-acetyldihydrolipoyllysine + Thiamin diphosphate (R03270, EC 1.2.4.1). Catalysed by pyruvate dehydrogenase E1 component: aceE.
Step 3: [Dihydrolipoyllysine-residue acetyltransferase] S-acetyldihydrolipoyllysine <=> Acetyl-CoA + Enzyme N6-(dihydrolipoyl)lysine. Acetyl-CoA + Enzyme N6-(dihydrolipoyl)lysine <=> CoA + [Dihydrolipoyllysine-residue acetyltransferase] S-acetyldihydrolipoyllysine (R02569, EC 2.3.1.12). Catalysed by pyruvate dehydrogenase E2 component (dihydrolipoyllysine-residue acetyltransferase): aceF (GKQ23_19745).
Alternative to steps 1-3: Pyruvate => Acetyl-CoA. Pyruvate + CoA + NAD+ <=> Acetyl-CoA + CO2 + NADH + H+ (R00209, EC 1.2.1.104). Catalysed by pyruvate dehydrogenase E1 component: aceE; dihydrolipoyl dehydrogenase: lpdA (GKQ23_19740); pyruvate dehydrogenase E2 component (dihydrolipoyllysine-residue acetyltransferase): aceF.
Step 4: Enzyme N6-(dihydrolipoyl)lysine <=> Enzyme N6-(lipoyl)lysine. Enzyme N6-(dihydrolipoyl)lysine + NAD+ <=> Enzyme N6-(lipoyl)lysine + NADH + H+ (R07618, EC 1.8.1.4). Catalysed by dihydrolipoyl dehydrogenase: lpdA.

## Further reactions
alpha-D-Glucose <=> beta-D-Glucose (R01602, EC 5.1.3.3). Catalysed by aldose 1-epimerase: galM (GKQ23_17180).
beta-D-Glucose => beta-D-Glucose 6-phosphate. ATP + beta-D-Glucose <=> ADP + beta-D-Glucose 6-phosphate (R01600, EC 2.7.1.2). Catalysed by glucokinase: GKQ23_07660.
alpha-D-Glucose 6-phosphate <=> beta-D-Glucose 6-phosphate (R02739, EC 5.1.3.15, 5.3.1.9). Catalysed by glucose-6-phosphate 1-epimerase: GKQ23_13410; glucose-6-phosphate isomerase: GKQ23_21995.
alpha-D-Glucose 6-phosphate <=> beta-D-Fructose 6-phosphate (R02740, EC 5.3.1.9). Catalysed by glucose-6-phosphate isomerase: GKQ23_21995.
Pyruvate <=> Phosphoenolpyruvate. ATP + Pyruvate + H2O <=> AMP + Phosphoenolpyruvate + Orthophosphate (R00199, EC 2.7.9.2). Catalysed by pyruvate, water dikinase: ppsA (GKQ23_11140).
Acetate => Acetyl-CoA. ATP + Acetate + CoA <=> AMP + Diphosphate + Acetyl-CoA (R00235, EC 6.2.1.1). Catalysed by acetyl-CoA synthetase: acs (GKQ23_21670).
Acetaldehyde <=> Acetate. Acetaldehyde + NAD+ + H2O <=> Acetate + NADH + H+ (R00710, EC 1.2.1.3). Catalysed by aldehyde dehydrogenase (NAD+): GKQ23_09775.
Acetaldehyde <=> Acetate. Acetaldehyde + NADP+ + H2O <=> Acetate + NADPH + H+ (R00711, EC 1.2.1.-). Catalysed by aldehyde dehydrogenase: GKQ23_14455.
Ethanol <=> Acetaldehyde. Ethanol + NADP+ <=> Acetaldehyde + NADPH + H+ (R00746, EC 1.1.1.2). Catalysed by alcohol/geraniol dehydrogenase (NADP+): GKQ23_02420; alcohol dehydrogenase (NADP+): GKQ23_01630, GKQ23_21850.
Ethanol <=> Acetaldehyde. Ethanol + NAD+ <=> Acetaldehyde + NADH + H+ (R00754, EC 1.1.1.1). Catalysed by S-(hydroxymethyl)glutathione dehydrogenase / alcohol dehydrogenase: GKQ23_08775; acetaldehyde dehydrogenase / alcohol dehydrogenase: adhE (GKQ23_13305).
D-Glucose 1-phosphate => alpha-D-Glucose. D-Glucose 1-phosphate + H2O <=> alpha-D-Glucose + Orthophosphate (R00947, EC 3.1.3.10). Catalysed by glucose-1-phosphatase: GKQ23_15980; glucose-1-phosphatase: yihX (GKQ23_23270).
D-Glucose 1-phosphate <=> alpha-D-Glucose 6-phosphate (R00959, EC 5.4.2.2). Catalysed by phosphoglucomutase: GKQ23_17410.
D-Glucose => alpha-D-Glucose 6-phosphate. Protein N(pi)-phospho-L-histidine + D-Glucose <=> Protein histidine + alpha-D-Glucose 6-phosphate (R02738, EC 2.7.1.199). Catalysed by sugar PTS system EIIA component: GKQ23_07520; glucose PTS system EIICB or EIICBA component: ptsG (GKQ23_15305); maltose/glucose PTS system EIICB component: GKQ23_12730; glucose PTS system EIICBA or EIICB component: GKQ23_12930.
Salicin => Salicin 6-phosphate. Protein N(pi)-phospho-L-histidine + Salicin <=> Protein histidine + Salicin 6-phosphate (R04394, EC 2.7.1.-). Catalysed by beta-glucoside (arbutin/salicin/cellobiose) PTS system EIICB component: ascF (GKQ23_08525); sugar PTS system EIIA component: GKQ23_07520.
Salicin 6-phosphate => beta-D-Glucose 6-phosphate. Salicin 6-phosphate + H2O <=> Salicyl alcohol + beta-D-Glucose 6-phosphate (R05134, EC 3.2.1.86). Catalysed by 6-phospho-beta-glucosidase: GKQ23_01310, GKQ23_04675, GKQ23_04680, ascB (GKQ23_04760), GKQ23_04850, ascB (GKQ23_08530), GKQ23_09560, ascB (GKQ23_12605), GKQ23_14960.
Arbutin => Arbutin 6-phosphate. Protein N(pi)-phospho-L-histidine + Arbutin <=> Protein histidine + Arbutin 6-phosphate (R05132, EC 2.7.1.-). Catalysed by beta-glucoside (arbutin/salicin/cellobiose) PTS system EIICB component: ascF; sugar PTS system EIIA component: GKQ23_07520.
Arbutin 6-phosphate => beta-D-Glucose 6-phosphate. Arbutin 6-phosphate + H2O <=> Hydroquinone + beta-D-Glucose 6-phosphate (R05133, EC 3.2.1.86). Catalysed by 6-phospho-beta-glucosidase: GKQ23_01310, GKQ23_04675, GKQ23_04680, ascB, GKQ23_04850, GKQ23_09560, GKQ23_14960.
Ethanol => Acetaldehyde. Ethanol + Ubiquinone <=> Acetaldehyde + Ubiquinol (R09479, EC 1.1.5.5). Catalysed by alcohol dehydrogenase (quinone), cytochrome c subunit: GKQ23_21610.

## Modules complete in this genome
Glycolysis, core module involving three-carbon compounds (M00002)
Gluconeogenesis, oxaloacetate => fructose-6P (M00003)
Glycolysis (Embden-Meyerhof pathway), glucose => pyruvate (M00001)
Pyruvate oxidation, pyruvate => acetyl-CoA (M00307)
